Pathway: Ubiquinone and other terpenoid-quinone biosynthesis - Jeotgalibacillus malaysiensis
KEGG pathway jeo00130
Organism: Jeotgalibacillus malaysiensis (Prokaryotes > Bacteria > Bacilli > Jeotgalibacillus)
Projected from a reference pathway through KEGG orthologs, so not all of it need apply to this organism.
Class: Metabolism > Metabolism of cofactors and vitamins

Menaquinone biosynthesis, chorismate (+ polyprenyl-PP) => menaquinol (module M00116, complete in this genome):
1. Chorismate <=> Isochorismate (R01717, EC 5.4.4.2). Catalysed by menaquinone-specific isochorismate synthase: JMA_25520.
2. Isochorismate => 2-Succinyl-5-enolpyruvyl-6-hydroxy-3-cyclohexene-1-carboxylate. Isochorismate + 2-Oxoglutarate <=> 2-Succinyl-5-enolpyruvyl-6-hydroxy-3-cyclohexene-1-carboxylate + CO2 (R08165, EC 2.2.1.9). Catalysed by 2-succinyl-5-enolpyruvyl-6-hydroxy-3-cyclohexene-1-carboxylate synthase: JMA_25510.
3. 2-Succinyl-5-enolpyruvyl-6-hydroxy-3-cyclohexene-1-carboxylate => (1R,6R)-6-Hydroxy-2-succinylcyclohexa-2,4-diene-1-carboxylate. 2-Succinyl-5-enolpyruvyl-6-hydroxy-3-cyclohexene-1-carboxylate <=> (1R,6R)-6-Hydroxy-2-succinylcyclohexa-2,4-diene-1-carboxylate + Pyruvate (R08166, EC 4.2.99.20). Catalysed by 2-succinyl-6-hydroxy-2,4-cyclohexadiene-1-carboxylate synthase: JMA_25500.
4. (1R,6R)-6-Hydroxy-2-succinylcyclohexa-2,4-diene-1-carboxylate => 2-Succinylbenzoate. 2-Succinylbenzoate + H2O <=> (1R,6R)-6-Hydroxy-2-succinylcyclohexa-2,4-diene-1-carboxylate (R04031, EC 4.2.1.113). Catalysed by o-succinylbenzoate synthase: JMA_25470.
5. 2-Succinylbenzoate => 2-Succinylbenzoyl-CoA. ATP + 2-Succinylbenzoate + CoA <=> AMP + Diphosphate + 2-Succinylbenzoyl-CoA (R04030, EC 6.2.1.26). Catalysed by o-succinylbenzoate---CoA ligase: JMA_25480.
6. 2-Succinylbenzoyl-CoA <=> 1,4-Dihydroxy-2-naphthoyl-CoA. 2-Succinylbenzoyl-CoA <=> 1,4-Dihydroxy-2-naphthoyl-CoA + H2O (R07263, EC 4.1.3.36). Catalysed by naphthoate synthase: JMA_25490.
7. 1,4-Dihydroxy-2-naphthoyl-CoA => 1,4-Dihydroxy-2-naphthoate. 1,4-Dihydroxy-2-naphthoyl-CoA + H2O <=> 1,4-Dihydroxy-2-naphthoate + CoA (R07262, EC 3.1.2.28). Catalysed by 1,4-dihydroxy-2-naphthoyl-CoA hydrolase: JMA_25900.
8. 1,4-Dihydroxy-2-naphthoate + all-trans-Polyprenyl diphosphate => Demethylmenaquinol. all-trans-Polyprenyl diphosphate + 1,4-Dihydroxy-2-naphthoate <=> Demethylmenaquinol + Diphosphate + CO2 (R10757, EC 2.5.1.74). Catalysed by 1,4-dihydroxy-2-naphthoate polyprenyltransferase: JMA_25530.
9. Demethylmenaquinol => Menaquinol. Demethylmenaquinol + S-Adenosyl-L-methionine <=> Menaquinol + S-Adenosyl-L-homocysteine (R09736, EC 2.1.1.163). Catalysed by demethylmenaquinone methyltransferase / 2-methoxy-6-polyprenyl-1,4-benzoquinol methylase: JMA_19890.

Further reactions:
2-Methoxy-6-all-trans-polyprenyl-1,4-benzoquinol => 5-Methoxy-2-methyl-3-(all-trans-polyprenyl)benzene-1,4-diol. S-Adenosyl-L-methionine + 2-Methoxy-6-all-trans-polyprenyl-1,4-benzoquinol <=> S-Adenosyl-L-homocysteine + 5-Methoxy-2-methyl-3-(all-trans-polyprenyl)benzene-1,4-diol (R09737, EC 2.1.1.201). Catalysed by demethylmenaquinone methyltransferase / 2-methoxy-6-polyprenyl-1,4-benzoquinol methylase: JMA_19890.
Phylloquinone => Phylloquinol. Phylloquinone + NADH + H+ <=> Phylloquinol + NAD+ (R03816, EC 1.6.5.2). Catalysed by NAD(P)H dehydrogenase (quinone): JMA_12910; NAD(P)H dehydrogenase (quinone): JMA_08610.
Menaquinone => Menaquinol. Menaquinone + H+ + NADH <=> Menaquinol + NAD+ (R02964, EC 1.6.5.2). Catalysed by NAD(P)H dehydrogenase (quinone): JMA_12910; NAD(P)H dehydrogenase (quinone): JMA_08610.
3-(4-Hydroxyphenyl)pyruvate => Homogentisate. 3-(4-Hydroxyphenyl)pyruvate + Oxygen <=> Homogentisate + CO2 (R02521, EC 1.13.11.27). Catalysed by 4-hydroxyphenylpyruvate dioxygenase: JMA_35960.
2-Polyprenyl-6-methoxy-1,4-benzoquinone + S-Adenosyl-L-methionine <=> 2-Polyprenyl-3-methyl-6-methoxy-1,4-benzoquinone + S-Adenosyl-L-homocysteine (R08774). Catalysed by demethylmenaquinone methyltransferase / 2-methoxy-6-polyprenyl-1,4-benzoquinol methylase: JMA_19890.

Modules complete in this genome:
Menaquinone biosynthesis, chorismate (+ polyprenyl-PP) => menaquinol (M00116)
